Saccharomyces_eubayanus (Yeast-Species-GEMs, models): Biosynthesis of secondary metabolites (part 3 of 4)
Organism: Saccharomyces eubayanus
580 reactions and 267 genes.

- diglyceride (1-16:0, 2-16:1) + CTP -> H+ + phosphatidate (1-16:0, 2-16:1) + CDP in the endoplasmic reticulum membrane. DAG kinase (1-16:0, 2-16:1), ER membrane (EC 2.7.1.174), encoded by A0A0L8RBG3_SACEU.
- H+ + phosphatidate (1-16:0, 2-16:1) + CTP <-> diphosphate + CDP-diacylglycerol (1-16:0, 2-16:1) in the endoplasmic reticulum membrane. CDP-diacylglycerol synthase (1-16:0, 2-16:1), ER membrane (EC 2.7.7.41), encoded by A0A0L8RNI6_SACEU.
- CDP-diacylglycerol (1-16:0, 2-16:1) + L-serine -> H+ + CMP + phosphatidyl-L-serine (1-16:0, 2-16:1) in the endoplasmic reticulum membrane. PS synthase (1-16:0, 2-16:1), ER membrane (EC 2.7.8.8), encoded by A0A0L8RKF8_SACEU.
- diglyceride (1-16:0, 2-16:1) + CDP-ethanolamine -> H+ + CMP + phosphatidylethanolamine (1-16:0, 2-16:1) in the endoplasmic reticulum membrane. ethanolaminephosphotransferase (1-16:0, 2-16:1), ER membrane (EC 2.7.8.1, 2.7.8.2), encoded by A0A0L8RC70_SACEU or Saccharomyces_eubayanus@Seq_3668.
- phosphatidylethanolamine (1-16:0, 2-16:1) + S-adenosyl-L-methionine -> H+ + S-adenosyl-L-homocysteine + phosphatidyl-N-methylethanolamine (1-16:0, 2-16:1) in the endoplasmic reticulum membrane. PE methyltransferase (1-16:0, 2-16:1), ER membrane (EC 2.1.1.17, 2.1.1.71), encoded by A0A0L8RJQ0_SACEU or A0A0L8RH39_SACEU.
- S-adenosyl-L-methionine + phosphatidyl-N-methylethanolamine (1-16:0, 2-16:1) -> H+ + S-adenosyl-L-homocysteine + phosphatidyl-N,N-dimethylethanolamine (1-16:0, 2-16:1) in the endoplasmic reticulum membrane. phosphatidyl-N-methylethanolamine methyltransferase (1-16:0, 2-16:1), ER membrane (EC 2.1.1.17, 2.1.1.71), encoded by A0A0L8RH39_SACEU.
- S-adenosyl-L-methionine + phosphatidyl-N,N-dimethylethanolamine (1-16:0, 2-16:1) -> H+ + S-adenosyl-L-homocysteine + phosphatidylcholine (1-16:0, 2-16:1) in the endoplasmic reticulum membrane. phosphatidyl-N,N-dimethylethanolamine methyltransferase (1-16:0, 2-16:1), ER membrane (EC 2.1.1.17, 2.1.1.71), encoded by A0A0L8RH39_SACEU.
- diglyceride (1-16:0, 2-16:1) + CDP-choline -> H+ + CMP + phosphatidylcholine (1-16:0, 2-16:1) in the endoplasmic reticulum membrane. cholinephosphotransferase (1-16:0, 2-16:1), ER membrane (EC 2.7.8.1, 2.7.8.2), encoded by A0A0L8RC70_SACEU or Saccharomyces_eubayanus@Seq_3668.
- oleoyl-CoA + 1-acyl-sn-glycerol 3-phosphate (16:0) -> CoA + phosphatidate (1-16:0, 2-18:1) in the endoplasmic reticulum membrane. 1-acyl-sn-glycerol-3-phosphate acyltransferase (1-16:0, 2-18:1), ER membrane (EC 2.3.1.23, 2.3.1.51), encoded by A0A0L8RLC1_SACEU or A0A0L8RBW2_SACEU.
- H2O + phosphatidate (1-16:0, 2-18:1) -> phosphate + diglyceride (1-16:0, 2-18:1) in the endoplasmic reticulum membrane. PA phosphatase (1-16:0, 2-18:1), ER membrane (EC 3.1.3.4), encoded by A0A0L8RDI1_SACEU.
- diglyceride (1-16:0, 2-18:1) + CTP -> H+ + phosphatidate (1-16:0, 2-18:1) + CDP in the endoplasmic reticulum membrane. DAG kinase (1-16:0, 2-18:1), ER membrane (EC 2.7.1.174), encoded by A0A0L8RBG3_SACEU.
- H+ + phosphatidate (1-16:0, 2-18:1) + CTP <-> diphosphate + CDP-diacylglycerol (1-16:0, 2-18:1) in the endoplasmic reticulum membrane. CDP-diacylglycerol synthase (1-16:0, 2-18:1), ER membrane (EC 2.7.7.41), encoded by A0A0L8RNI6_SACEU.
- CDP-diacylglycerol (1-16:0, 2-18:1) + L-serine -> H+ + CMP + phosphatidyl-L-serine (1-16:0, 2-18:1) in the endoplasmic reticulum membrane. PS synthase (1-16:0, 2-18:1), ER membrane (EC 2.7.8.8), encoded by A0A0L8RKF8_SACEU.
- diglyceride (1-16:0, 2-18:1) + CDP-ethanolamine -> H+ + CMP + phosphatidylethanolamine (1-16:0, 2-18:1) in the endoplasmic reticulum membrane. ethanolaminephosphotransferase (1-16:0, 2-18:1), ER membrane (EC 2.7.8.1, 2.7.8.2), encoded by A0A0L8RC70_SACEU or Saccharomyces_eubayanus@Seq_3668.
- S-adenosyl-L-methionine + phosphatidylethanolamine (1-16:0, 2-18:1) -> H+ + S-adenosyl-L-homocysteine + phosphatidyl-N-methylethanolamine (1-16:0, 2-18:1) in the endoplasmic reticulum membrane. PE methyltransferase (1-16:0, 2-18:1), ER membrane (EC 2.1.1.17, 2.1.1.71), encoded by A0A0L8RJQ0_SACEU or A0A0L8RH39_SACEU.
- S-adenosyl-L-methionine + phosphatidyl-N-methylethanolamine (1-16:0, 2-18:1) -> H+ + S-adenosyl-L-homocysteine + phosphatidyl-N,N-dimethylethanolamine (1-16:0, 2-18:1) in the endoplasmic reticulum membrane. phosphatidyl-N-methylethanolamine methyltransferase (1-16:0, 2-18:1), ER membrane (EC 2.1.1.17, 2.1.1.71), encoded by A0A0L8RH39_SACEU.
- S-adenosyl-L-methionine + phosphatidyl-N,N-dimethylethanolamine (1-16:0, 2-18:1) -> H+ + S-adenosyl-L-homocysteine + phosphatidylcholine (1-16:0, 2-18:1) in the endoplasmic reticulum membrane. phosphatidyl-N,N-dimethylethanolamine methyltransferase (1-16:0, 2-18:1), ER membrane (EC 2.1.1.17, 2.1.1.71), encoded by A0A0L8RH39_SACEU.
- diglyceride (1-16:0, 2-18:1) + CDP-choline -> H+ + CMP + phosphatidylcholine (1-16:0, 2-18:1) in the endoplasmic reticulum membrane. cholinephosphotransferase (1-16:0, 2-18:1), ER membrane (EC 2.7.8.1, 2.7.8.2), encoded by A0A0L8RC70_SACEU or Saccharomyces_eubayanus@Seq_3668.
- palmitoyl-CoA + dihydroxyacetone phosphate -> CoA + acylglycerone phosphate (16:0) in the endoplasmic reticulum membrane. dihydroxyacetone phosphate acyltransferase (16:0), ER membrane (EC 2.3.1.15, 2.3.1.42), encoded by A0A0L8RG02_SACEU or A0A0L8RNU2_SACEU.
- H+ + NADPH + trans-octadec-2-enoyl-CoA -> stearoyl-CoA + NADP(+) in the endoplasmic reticulum membrane. trans-2-enoyl-CoA reductase (n-C18:0CoA) (EC 1.3.1.93), encoded by A0A0L8RLK9_SACEU.
- malonyl-CoA + H+ + stearoyl-CoA -> CO2 + CoA + 3-oxoicosanoyl-CoA in the endoplasmic reticulum membrane. elongase II or III (3-oxoicosanoyl-CoA) (EC 2.3.1.199), encoded by A0A0L8RNH6_SACEU or A0A0L8RF21_SACEU.
- stearoyl-CoA + glycerol 3-phosphate -> CoA + 1-acyl-sn-glycerol 3-phosphate (18:0) in the endoplasmic reticulum membrane. glycerol-3-phosphate acyltransferase (18:0), ER membrane (EC 2.3.1.15, 2.3.1.42), encoded by A0A0L8RG02_SACEU or A0A0L8RNU2_SACEU.
- palmitoleoyl-CoA(4-) + 1-acyl-sn-glycerol 3-phosphate (18:0) -> CoA + phosphatidate (1-18:0, 2-16:1) in the endoplasmic reticulum membrane. 1-acyl-sn-glycerol-3-phosphate acyltransferase (1-18:0, 2-16:1), ER membrane (EC 2.3.1.23, 2.3.1.51), encoded by A0A0L8RBW2_SACEU.
- H2O + phosphatidate (1-18:0, 2-16:1) -> phosphate + diglyceride (1-18:0, 2-16:1) in the endoplasmic reticulum membrane. PA phosphatase (1-18:0, 2-16:1), ER membrane (EC 3.1.3.4), encoded by A0A0L8RDI1_SACEU.
- diglyceride (1-18:0, 2-16:1) + CTP -> H+ + phosphatidate (1-18:0, 2-16:1) + CDP in the endoplasmic reticulum membrane. DAG kinase (1-18:0, 2-16:1), ER membrane (EC 2.7.1.174), encoded by A0A0L8RBG3_SACEU.
- H+ + phosphatidate (1-18:0, 2-16:1) + CTP <-> diphosphate + CDP-diacylglycerol (1-18:0, 2-16:1) in the endoplasmic reticulum membrane. CDP-diacylglycerol synthase (1-18:0, 2-16:1), ER membrane (EC 2.7.7.41), encoded by A0A0L8RNI6_SACEU.
- CDP-diacylglycerol (1-18:0, 2-16:1) + L-serine -> H+ + CMP + phosphatidyl-L-serine (1-18:0, 2-16:1) in the endoplasmic reticulum membrane. PS synthase (1-18:0, 2-16:1), ER membrane (EC 2.7.8.8), encoded by A0A0L8RKF8_SACEU.
- diglyceride (1-18:0, 2-16:1) + CDP-ethanolamine -> H+ + CMP + phosphatidylethanolamine (1-18:0, 2-16:1) in the endoplasmic reticulum membrane. ethanolaminephosphotransferase (1-18:0, 2-16:1), ER membrane (EC 2.7.8.1, 2.7.8.2), encoded by A0A0L8RC70_SACEU or Saccharomyces_eubayanus@Seq_3668.
- S-adenosyl-L-methionine + phosphatidylethanolamine (1-18:0, 2-16:1) -> H+ + S-adenosyl-L-homocysteine + phosphatidyl-N-methylethanolamine (1-18:0, 2-16:1) in the endoplasmic reticulum membrane. PE methyltransferase (1-18:0, 2-16:1), ER membrane (EC 2.1.1.17, 2.1.1.71), encoded by A0A0L8RJQ0_SACEU or A0A0L8RH39_SACEU.
- S-adenosyl-L-methionine + phosphatidyl-N-methylethanolamine (1-18:0, 2-16:1) -> H+ + S-adenosyl-L-homocysteine + phosphatidyl-N,N-dimethylethanolamine (1-18:0, 2-16:1) in the endoplasmic reticulum membrane. phosphatidyl-N-methylethanolamine methyltransferase (1-18:0, 2-16:1), ER membrane (EC 2.1.1.17, 2.1.1.71), encoded by A0A0L8RH39_SACEU.
- S-adenosyl-L-methionine + phosphatidyl-N,N-dimethylethanolamine (1-18:0, 2-16:1) -> H+ + S-adenosyl-L-homocysteine + phosphatidylcholine (1-18:0, 2-16:1) in the endoplasmic reticulum membrane. phosphatidyl-N,N-dimethylethanolamine methyltransferase (1-18:0, 2-16:1), ER membrane (EC 2.1.1.17, 2.1.1.71), encoded by A0A0L8RH39_SACEU.
- diglyceride (1-18:0, 2-16:1) + CDP-choline -> H+ + CMP + phosphatidylcholine (1-18:0, 2-16:1) in the endoplasmic reticulum membrane. cholinephosphotransferase (1-18:0, 2-16:1), ER membrane (EC 2.7.8.1, 2.7.8.2), encoded by A0A0L8RC70_SACEU or Saccharomyces_eubayanus@Seq_3668.
- oleoyl-CoA + 1-acyl-sn-glycerol 3-phosphate (18:0) -> CoA + phosphatidate (1-18:0, 2-18:1) in the endoplasmic reticulum membrane. 1-acyl-sn-glycerol-3-phosphate acyltransferase (1-18:0, 2-18:1), ER membrane (EC 2.3.1.23, 2.3.1.51), encoded by A0A0L8RLC1_SACEU or A0A0L8RBW2_SACEU.
- H2O + phosphatidate (1-18:0, 2-18:1) -> phosphate + diglyceride (1-18:0, 2-18:1) in the endoplasmic reticulum membrane. PA phosphatase (1-18:0, 2-18:1), ER membrane (EC 3.1.3.4), encoded by A0A0L8RDI1_SACEU.
- diglyceride (1-18:0, 2-18:1) + CTP -> H+ + phosphatidate (1-18:0, 2-18:1) + CDP in the endoplasmic reticulum membrane. DAG kinase (1-18:0, 2-18:1), ER membrane (EC 2.7.1.174), encoded by A0A0L8RBG3_SACEU.
- H+ + phosphatidate (1-18:0, 2-18:1) + CTP <-> diphosphate + CDP-diacylglycerol (1-18:0, 2-18:1) in the endoplasmic reticulum membrane. CDP-diacylglycerol synthase (1-18:0, 2-18:1), ER membrane (EC 2.7.7.41), encoded by A0A0L8RNI6_SACEU.
- CDP-diacylglycerol (1-18:0, 2-18:1) + L-serine -> H+ + CMP + phosphatidyl-L-serine (1-18:0, 2-18:1) in the endoplasmic reticulum membrane. PS synthase (1-18:0, 2-18:1), ER membrane (EC 2.7.8.8), encoded by A0A0L8RKF8_SACEU.
- diglyceride (1-18:0, 2-18:1) + CDP-ethanolamine -> H+ + CMP + phosphatidylethanolamine (1-18:0, 2-18:1) in the endoplasmic reticulum membrane. ethanolaminephosphotransferase (1-18:0, 2-18:1), ER membrane (EC 2.7.8.1, 2.7.8.2), encoded by A0A0L8RC70_SACEU or Saccharomyces_eubayanus@Seq_3668.
- S-adenosyl-L-methionine + phosphatidylethanolamine (1-18:0, 2-18:1) -> H+ + S-adenosyl-L-homocysteine + phosphatidyl-N-methylethanolamine (1-18:0, 2-18:1) in the endoplasmic reticulum membrane. PE methyltransferase (1-18:0, 2-18:1), ER membrane (EC 2.1.1.17, 2.1.1.71), encoded by A0A0L8RJQ0_SACEU or A0A0L8RH39_SACEU.
- S-adenosyl-L-methionine + phosphatidyl-N-methylethanolamine (1-18:0, 2-18:1) -> H+ + S-adenosyl-L-homocysteine + phosphatidyl-N,N-dimethylethanolamine (1-18:0, 2-18:1) in the endoplasmic reticulum membrane. phosphatidyl-N-methylethanolamine methyltransferase (1-18:0, 2-18:1), ER membrane (EC 2.1.1.17, 2.1.1.71), encoded by A0A0L8RH39_SACEU.
- S-adenosyl-L-methionine + phosphatidyl-N,N-dimethylethanolamine (1-18:0, 2-18:1) -> H+ + S-adenosyl-L-homocysteine + phosphatidylcholine (1-18:0, 2-18:1) in the endoplasmic reticulum membrane. phosphatidyl-N,N-dimethylethanolamine methyltransferase (1-18:0, 2-18:1), ER membrane (EC 2.1.1.17, 2.1.1.71), encoded by A0A0L8RH39_SACEU.
- diglyceride (1-18:0, 2-18:1) + CDP-choline -> H+ + CMP + phosphatidylcholine (1-18:0, 2-18:1) in the endoplasmic reticulum membrane. cholinephosphotransferase (1-18:0, 2-18:1), ER membrane (EC 2.7.8.1, 2.7.8.2), encoded by A0A0L8RC70_SACEU or Saccharomyces_eubayanus@Seq_3668.
- stearoyl-CoA + dihydroxyacetone phosphate -> CoA + acylglycerone phosphate (18:0) in the endoplasmic reticulum membrane. dihydroxyacetone phosphate acyltransferase (18:0), ER membrane (EC 2.3.1.15, 2.3.1.42), encoded by A0A0L8RG02_SACEU or A0A0L8RNU2_SACEU.
- H+ + NADPH + trans-icos-2-enoyl-CoA -> icosanoyl-CoA + NADP(+) in the endoplasmic reticulum membrane. trans-2-enoyl-CoA reductase (n-C20:0CoA) (EC 1.3.1.93), encoded by A0A0L8RLK9_SACEU.
- malonyl-CoA + H+ + icosanoyl-CoA -> CO2 + CoA + 3-oxodocosanoyl-CoA in the endoplasmic reticulum membrane. elongase II or III (3-oxodocosanoyl-CoA) (EC 2.3.1.199), encoded by A0A0L8RNH6_SACEU or A0A0L8RF21_SACEU.
- H+ + NADPH + trans-docos-2-enoyl-CoA -> docosanoyl-CoA + NADP(+) in the endoplasmic reticulum membrane. trans-2-enoyl-CoA reductase (n-C22:0CoA) (EC 1.3.1.93), encoded by A0A0L8RLK9_SACEU.
- malonyl-CoA + H+ + docosanoyl-CoA -> CO2 + CoA + 3-oxotetracosanoyl-CoA in the endoplasmic reticulum membrane. elongase II or III (3-oxotetracosanoyl-CoA) (EC 2.3.1.199), encoded by A0A0L8RNH6_SACEU or A0A0L8RF21_SACEU.
- H+ + NADPH + trans-tetracos-2-enoyl-CoA -> tetracosanoyl-CoA + NADP(+) in the endoplasmic reticulum membrane. trans-2-enoyl-CoA reductase (n-C24:0CoA) (EC 1.3.1.93), encoded by A0A0L8RLK9_SACEU.
- malonyl-CoA + H+ + tetracosanoyl-CoA -> CO2 + CoA + 3-oxohexacosanoyl-CoA in the endoplasmic reticulum membrane. elongase III (3-oxohexacosanoyl-CoA) (EC 2.3.1.199), encoded by A0A0L8RF21_SACEU.
- H+ + NADPH + trans-hexacos-2-enoyl-CoA -> NADP(+) + hexacosanoyl-CoA in the endoplasmic reticulum membrane. trans-2-enoyl-CoA reductase (n-C26:0CoA) (EC 1.3.1.93), encoded by A0A0L8RLK9_SACEU.
- H2O + palmitoleoyl-CoA(4-) -> CoA + H+ + palmitoleate in the peroxisome. peroxisomal acyl-CoA thioesterase (16:1) (EC 3.1.2.2), encoded by A0A0L8RGU2_SACEU.
- H2O + oleoyl-CoA -> CoA + H+ + oleate in the peroxisome. peroxisomal acyl-CoA thioesterase (18:1) (EC 3.1.2.2), encoded by A0A0L8RGU2_SACEU.
- oxygen + palmitoleoyl-CoA(4-) -> hydrogen peroxide + trans-2,cis-9-hexadecadienoyl-CoA in the peroxisome. acyl-CoA oxidase (palmitoleoyl-CoA) (EC 1.3.3.6), encoded by A0A0L8RJI5_SACEU.
- oleoyl-CoA + oxygen -> hydrogen peroxide + trans-2,cis-9-octadecadienoyl-CoA in the peroxisome. acyl-CoA oxidase (oleoyl-CoA) (EC 1.3.3.6), encoded by A0A0L8RJI5_SACEU.
- CoA + acetoacetyl-CoA -> 2 acetyl-CoA in the peroxisome. acetyl-CoA C-acyltransferase (acetyl-CoA) (EC 2.3.1.16), encoded by A0A0L8RH01_SACEU.
- CoA + 3-oxohexanoyl-CoA -> acetyl-CoA + butanoyl-CoA in the peroxisome. acetyl-CoA C-acyltransferase (butanoyl-CoA) (EC 2.3.1.16), encoded by A0A0L8RH01_SACEU.
- H2O + butanoyl-CoA -> CoA + H+ + butyrate in the peroxisome. peroxisomal acyl-CoA thioesterase (4:0) (EC 3.1.2.2), encoded by A0A0L8RGU2_SACEU.
- oxygen + butanoyl-CoA -> hydrogen peroxide + but-2-enoyl-CoA in the peroxisome. acyl-CoA oxidase (butanoyl-CoA) (EC 1.3.3.6), encoded by A0A0L8RJI5_SACEU.
- CoA + 3-oxooctanoyl-CoA -> acetyl-CoA + hexanoyl-CoA in the peroxisome. acetyl-CoA C-acyltransferase (hexanoyl-CoA) (EC 2.3.1.16), encoded by A0A0L8RH01_SACEU.
- H2O + hexanoyl-CoA -> CoA + H+ + hexanoate in the peroxisome. peroxisomal acyl-CoA thioesterase (6:0) (EC 3.1.2.2), encoded by A0A0L8RGU2_SACEU.
- oxygen + hexanoyl-CoA -> hydrogen peroxide + trans-hex-2-enoyl-CoA in the peroxisome. acyl-CoA oxidase (hexanoyl-CoA) (EC 1.3.3.6), encoded by A0A0L8RJI5_SACEU.
- CoA + 3-oxoicosanoyl-CoA -> acetyl-CoA + stearoyl-CoA in the peroxisome. acetyl-CoA C-acyltransferase (stearoyl-CoA) (EC 2.3.1.16), encoded by A0A0L8RH01_SACEU.
- oxygen + stearoyl-CoA -> hydrogen peroxide + trans-octadec-2-enoyl-CoA in the peroxisome. acyl-CoA oxidase (octadecanoyl-CoA) (EC 1.3.3.6), encoded by A0A0L8RJI5_SACEU.
- H2O + stearoyl-CoA -> CoA + H+ + stearate in the peroxisome. peroxisomal acyl-CoA thioesterase (EC 3.1.2.2), encoded by A0A0L8RGU2_SACEU.
- CoA + 3-oxodocosanoyl-CoA -> acetyl-CoA + icosanoyl-CoA in the peroxisome. acetyl-CoA C-acyltransferase (icosanoyl-CoA) (EC 2.3.1.16), encoded by A0A0L8RH01_SACEU.
- oxygen + icosanoyl-CoA -> hydrogen peroxide + trans-icos-2-enoyl-CoA in the peroxisome. acyl-CoA oxidase (icosanoyl-CoA) (EC 1.3.3.6), encoded by A0A0L8RJI5_SACEU.
- CoA + 3-oxotetracosanoyl-CoA -> acetyl-CoA + docosanoyl-CoA in the peroxisome. acetyl-CoA C-acyltransferase (docosanoyl-CoA) (EC 2.3.1.16), encoded by A0A0L8RH01_SACEU.
- oxygen + docosanoyl-CoA -> hydrogen peroxide + trans-docos-2-enoyl-CoA in the peroxisome. acyl-CoA oxidase (docosanoyl-CoA) (EC 1.3.3.6), encoded by A0A0L8RJI5_SACEU.
- CoA + 3-oxo-cis-hexadec-9-enoyl-CoA -> acetyl-CoA + cis-tetradec-7-enoyl-CoA in the peroxisome. acetyl-CoA C-acyltransferase (cis-tetradec-7-enoyl-CoA) (EC 2.3.1.16), encoded by A0A0L8RH01_SACEU.
- oxygen + cis-tetradec-7-enoyl-CoA -> hydrogen peroxide + trans-2,cis-7-tetradecadienoyl-CoA in the peroxisome. acyl-CoA oxidase (cis-tetradec-7-enoyl-CoA) (EC 1.3.3.6), encoded by A0A0L8RJI5_SACEU.
- CoA + 3-oxo-cis-tetradec-7-enoyl-CoA -> acetyl-CoA + cis-dodec-5-enoyl-CoA in the peroxisome. acetyl-CoA C-acyltransferase (cis-dodec-5-enoyl-CoA) (EC 2.3.1.16), encoded by A0A0L8RH01_SACEU.
- oxygen + cis-dodec-5-enoyl-CoA -> hydrogen peroxide + trans-2,cis-5-dodecadienoyl-CoA in the peroxisome. acyl-CoA oxidase (cis-dodec-5-enoyl-CoA) (EC 1.3.3.6), encoded by A0A0L8RJI5_SACEU.
- CoA + 3-oxo-cis-dodec-5-enoyl-CoA -> acetyl-CoA + cis-dec-3-enoyl-CoA in the peroxisome. acetyl-CoA C-acyltransferase (cis-dec-3-enoyl-CoA) (EC 2.3.1.16), encoded by A0A0L8RH01_SACEU.
- CoA + 3-oxo-cis-octadec-9-enoyl-CoA -> acetyl-CoA + cis-hexadec-7-enoyl-CoA in the peroxisome. acetyl-CoA C-acyltransferase (cis-hexadec-7-enoyl-CoA) (EC 2.3.1.16), encoded by A0A0L8RH01_SACEU.
- oxygen + cis-hexadec-7-enoyl-CoA -> hydrogen peroxide + trans-2,cis-7-hexadecadienoyl-CoA in the peroxisome. acyl-CoA oxidase (cis-hexadec-7-enoyl-CoA) (EC 1.3.3.6), encoded by A0A0L8RJI5_SACEU.
- CoA + 3-oxo-cis-hexadec-7-enoyl-CoA -> acetyl-CoA + cis-tetradec-5-enoyl-CoA in the peroxisome. acetyl-CoA C-acyltransferase (cis-tetradec-5-enoyl-CoA) (EC 2.3.1.16), encoded by A0A0L8RH01_SACEU.
- oxygen + cis-tetradec-5-enoyl-CoA -> hydrogen peroxide + trans-2,cis-5-tetradecadienoyl-CoA in the peroxisome. acyl-CoA oxidase (cis-tetradec-5-enoyl-CoA) (EC 1.3.3.6), encoded by A0A0L8RJI5_SACEU.
- CoA + 3-oxo-cis-tetradec-5-enoyl-CoA -> acetyl-CoA + cis-dodec-3-enoyl-CoA in the peroxisome. acetyl-CoA C-acyltransferase (cis-dodec-3-enoyl-CoA) (EC 2.3.1.16), encoded by A0A0L8RH01_SACEU.
- palmitoleoyl-CoA(4-) + glycerol 3-phosphate -> CoA + 1-acyl-sn-glycerol 3-phosphate (16:1) in the endoplasmic reticulum membrane. glycerol-3-phosphate acyltransferase (16:1), ER membrane (EC 2.3.1.15, 2.3.1.42), encoded by A0A0L8RG02_SACEU or A0A0L8RNU2_SACEU.
- palmitoleoyl-CoA(4-) + 1-acyl-sn-glycerol 3-phosphate (16:1) -> CoA + phosphatidate (1-16:1, 2-16:1) in the endoplasmic reticulum membrane. 1-acyl-sn-glycerol-3-phosphate acyltransferase (1-16:1, 2-16:1), ER membrane (EC 2.3.1.23, 2.3.1.51), encoded by A0A0L8RBW2_SACEU.
- H2O + phosphatidate (1-16:1, 2-16:1) -> phosphate + diglyceride (1-16:1, 2-16:1) in the endoplasmic reticulum membrane. PA phosphatase (1-16:1, 2-16:1), ER membrane (EC 3.1.3.4), encoded by A0A0L8RDI1_SACEU.
- diglyceride (1-16:1, 2-16:1) + CTP -> H+ + phosphatidate (1-16:1, 2-16:1) + CDP in the endoplasmic reticulum membrane. DAG kinase (1-16:1, 2-16:1), ER membrane (EC 2.7.1.174), encoded by A0A0L8RBG3_SACEU.
- H+ + phosphatidate (1-16:1, 2-16:1) + CTP <-> diphosphate + CDP-diacylglycerol (1-16:1, 2-16:1) in the endoplasmic reticulum membrane. CDP-diacylglycerol synthase (1-16:1, 2-16:1), ER membrane (EC 2.7.7.41), encoded by A0A0L8RNI6_SACEU.
- CDP-diacylglycerol (1-16:1, 2-16:1) + L-serine -> H+ + CMP + phosphatidyl-L-serine (1-16:1, 2-16:1) in the endoplasmic reticulum membrane. PS synthase (1-16:1, 2-16:1), ER membrane (EC 2.7.8.8), encoded by A0A0L8RKF8_SACEU.
- diglyceride (1-16:1, 2-16:1) + CDP-ethanolamine -> H+ + CMP + phosphatidylethanolamine (1-16:1, 2-16:1) in the endoplasmic reticulum membrane. ethanolaminephosphotransferase (1-16:1, 2-16:1), ER membrane (EC 2.7.8.1, 2.7.8.2), encoded by A0A0L8RC70_SACEU or Saccharomyces_eubayanus@Seq_3668.
- S-adenosyl-L-methionine + phosphatidylethanolamine (1-16:1, 2-16:1) -> H+ + S-adenosyl-L-homocysteine + phosphatidyl-N-methylethanolamine (1-16:1, 2-16:1) in the endoplasmic reticulum membrane. PE methyltransferase (1-16:1, 2-16:1), ER membrane (EC 2.1.1.17, 2.1.1.71), encoded by A0A0L8RJQ0_SACEU or A0A0L8RH39_SACEU.
- S-adenosyl-L-methionine + phosphatidyl-N-methylethanolamine (1-16:1, 2-16:1) -> H+ + S-adenosyl-L-homocysteine + phosphatidyl-N,N-dimethylethanolamine (1-16:1, 2-16:1) in the endoplasmic reticulum membrane. phosphatidyl-N-methylethanolamine methyltransferase (1-16:1, 2-16:1), ER membrane (EC 2.1.1.17, 2.1.1.71), encoded by A0A0L8RH39_SACEU.
- S-adenosyl-L-methionine + phosphatidyl-N,N-dimethylethanolamine (1-16:1, 2-16:1) -> H+ + S-adenosyl-L-homocysteine + phosphatidylcholine (1-16:1, 2-16:1) in the endoplasmic reticulum membrane. phosphatidyl-N,N-dimethylethanolamine methyltransferase (1-16:1, 2-16:1), ER membrane (EC 2.1.1.17, 2.1.1.71), encoded by A0A0L8RH39_SACEU.
- diglyceride (1-16:1, 2-16:1) + CDP-choline -> H+ + CMP + phosphatidylcholine (1-16:1, 2-16:1) in the endoplasmic reticulum membrane. cholinephosphotransferase (1-16:1, 2-16:1), ER membrane (EC 2.7.8.1, 2.7.8.2), encoded by A0A0L8RC70_SACEU or Saccharomyces_eubayanus@Seq_3668.
- oleoyl-CoA + 1-acyl-sn-glycerol 3-phosphate (16:1) -> CoA + phosphatidate (1-16:1, 2-18:1) in the endoplasmic reticulum membrane. 1-acyl-sn-glycerol-3-phosphate acyltransferase (1-16:1, 2-18:1), ER membrane (EC 2.3.1.23, 2.3.1.51), encoded by A0A0L8RLC1_SACEU or A0A0L8RBW2_SACEU.
- H2O + phosphatidate (1-16:1, 2-18:1) -> phosphate + diglyceride (1-16:1, 2-18:1) in the endoplasmic reticulum membrane. PA phosphatase (1-16:1, 2-18:1), ER membrane (EC 3.1.3.4), encoded by A0A0L8RDI1_SACEU.
- diglyceride (1-16:1, 2-18:1) + CTP -> H+ + phosphatidate (1-16:1, 2-18:1) + CDP in the endoplasmic reticulum membrane. DAG kinase (1-16:1, 2-18:1), ER membrane (EC 2.7.1.174), encoded by A0A0L8RBG3_SACEU.
- H+ + phosphatidate (1-16:1, 2-18:1) + CTP <-> diphosphate + CDP-diacylglycerol (1-16:1, 2-18:1) in the endoplasmic reticulum membrane. CDP-diacylglycerol synthase (1-16:1, 2-18:1), ER membrane (EC 2.7.7.41), encoded by A0A0L8RNI6_SACEU.
- CDP-diacylglycerol (1-16:1, 2-18:1) + L-serine -> H+ + CMP + phosphatidyl-L-serine (1-16:1, 2-18:1) in the endoplasmic reticulum membrane. PS synthase (1-16:1, 2-18:1), ER membrane (EC 2.7.8.8), encoded by A0A0L8RKF8_SACEU.
- diglyceride (1-16:1, 2-18:1) + CDP-ethanolamine -> H+ + CMP + phosphatidylethanolamine (1-16:1, 2-18:1) in the endoplasmic reticulum membrane. ethanolaminephosphotransferase (1-16:1, 2-18:1), ER membrane (EC 2.7.8.1, 2.7.8.2), encoded by A0A0L8RC70_SACEU or Saccharomyces_eubayanus@Seq_3668.
- S-adenosyl-L-methionine + phosphatidylethanolamine (1-16:1, 2-18:1) -> H+ + S-adenosyl-L-homocysteine + phosphatidyl-N-methylethanolamine (1-16:1, 2-18:1) in the endoplasmic reticulum membrane. PE methyltransferase (1-16:1, 2-18:1), ER membrane (EC 2.1.1.17, 2.1.1.71), encoded by A0A0L8RJQ0_SACEU or A0A0L8RH39_SACEU.
- S-adenosyl-L-methionine + phosphatidyl-N-methylethanolamine (1-16:1, 2-18:1) -> H+ + S-adenosyl-L-homocysteine + phosphatidyl-N,N-dimethylethanolamine (1-16:1, 2-18:1) in the endoplasmic reticulum membrane. phosphatidyl-N-methylethanolamine methyltransferase (1-16:1, 2-18:1), ER membrane (EC 2.1.1.17, 2.1.1.71), encoded by A0A0L8RH39_SACEU.
- S-adenosyl-L-methionine + phosphatidyl-N,N-dimethylethanolamine (1-16:1, 2-18:1) -> H+ + S-adenosyl-L-homocysteine + phosphatidylcholine (1-16:1, 2-18:1) in the endoplasmic reticulum membrane. phosphatidyl-N,N-dimethylethanolamine methyltransferase (1-16:1, 2-18:1), ER membrane (EC 2.1.1.17, 2.1.1.71), encoded by A0A0L8RH39_SACEU.
- diglyceride (1-16:1, 2-18:1) + CDP-choline -> H+ + CMP + phosphatidylcholine (1-16:1, 2-18:1) in the endoplasmic reticulum membrane. cholinephosphotransferase (1-16:1, 2-18:1), ER membrane (EC 2.7.8.1, 2.7.8.2), encoded by A0A0L8RC70_SACEU or Saccharomyces_eubayanus@Seq_3668.
- oleoyl-CoA + glycerol 3-phosphate -> CoA + 1-acyl-sn-glycerol 3-phosphate (18:1) in the endoplasmic reticulum membrane. glycerol-3-phosphate acyltransferase (18:1), ER membrane (EC 2.3.1.15, 2.3.1.42), encoded by A0A0L8RG02_SACEU or A0A0L8RNU2_SACEU.
- palmitoleoyl-CoA(4-) + 1-acyl-sn-glycerol 3-phosphate (18:1) -> CoA + phosphatidate (1-18:1, 2-16:1) in the endoplasmic reticulum membrane. 1-acyl-sn-glycerol-3-phosphate acyltransferase (1-18:1, 2-16:1), ER membrane (EC 2.3.1.23, 2.3.1.51), encoded by A0A0L8RBW2_SACEU.
- H2O + phosphatidate (1-18:1, 2-16:1) -> phosphate + diglyceride (1-18:1, 2-16:1) in the endoplasmic reticulum membrane. PA phosphatase (1-18:1, 2-16:1), ER membrane (EC 3.1.3.4), encoded by A0A0L8RDI1_SACEU.
- diglyceride (1-18:1, 2-16:1) + CTP -> H+ + phosphatidate (1-18:1, 2-16:1) + CDP in the endoplasmic reticulum membrane. DAG kinase (1-18:1, 2-16:1), ER membrane (EC 2.7.1.174), encoded by A0A0L8RBG3_SACEU.
- H+ + phosphatidate (1-18:1, 2-16:1) + CTP <-> diphosphate + CDP-diacylglycerol (1-18:1, 2-16:1) in the endoplasmic reticulum membrane. CDP-diacylglycerol synthase (1-18:1, 2-16:1), ER membrane (EC 2.7.7.41), encoded by A0A0L8RNI6_SACEU.
- CDP-diacylglycerol (1-18:1, 2-16:1) + L-serine -> H+ + CMP + phosphatidyl-L-serine (1-18:1, 2-16:1) in the endoplasmic reticulum membrane. PS synthase (1-18:1, 2-16:1), ER membrane (EC 2.7.8.8), encoded by A0A0L8RKF8_SACEU.
- diglyceride (1-18:1, 2-16:1) + CDP-ethanolamine -> H+ + CMP + phosphatidylethanolamine (1-18:1, 2-16:1) in the endoplasmic reticulum membrane. ethanolaminephosphotransferase (1-18:1, 2-16:1), ER membrane (EC 2.7.8.1, 2.7.8.2), encoded by A0A0L8RC70_SACEU or Saccharomyces_eubayanus@Seq_3668.
- S-adenosyl-L-methionine + phosphatidylethanolamine (1-18:1, 2-16:1) -> H+ + S-adenosyl-L-homocysteine + phosphatidyl-N-methylethanolamine (1-18:1, 2-16:1) in the endoplasmic reticulum membrane. PE methyltransferase (1-18:1, 2-16:1), ER membrane (EC 2.1.1.17, 2.1.1.71), encoded by A0A0L8RJQ0_SACEU or A0A0L8RH39_SACEU.
- S-adenosyl-L-methionine + phosphatidyl-N-methylethanolamine (1-18:1, 2-16:1) -> H+ + S-adenosyl-L-homocysteine + phosphatidyl-N,N-dimethylethanolamine (1-18:1, 2-16:1) in the endoplasmic reticulum membrane. phosphatidyl-N-methylethanolamine methyltransferase (1-18:1, 2-16:1), ER membrane (EC 2.1.1.17, 2.1.1.71), encoded by A0A0L8RH39_SACEU.
- S-adenosyl-L-methionine + phosphatidyl-N,N-dimethylethanolamine (1-18:1, 2-16:1) -> H+ + S-adenosyl-L-homocysteine + phosphatidylcholine (1-18:1, 2-16:1) in the endoplasmic reticulum membrane. phosphatidyl-N,N-dimethylethanolamine methyltransferase (1-18:1, 2-16:1), ER membrane (EC 2.1.1.17, 2.1.1.71), encoded by A0A0L8RH39_SACEU.
- diglyceride (1-18:1, 2-16:1) + CDP-choline -> H+ + CMP + phosphatidylcholine (1-18:1, 2-16:1) in the endoplasmic reticulum membrane. cholinephosphotransferase (1-18:1, 2-16:1), ER membrane (EC 2.7.8.1, 2.7.8.2), encoded by A0A0L8RC70_SACEU or Saccharomyces_eubayanus@Seq_3668.
- oleoyl-CoA + 1-acyl-sn-glycerol 3-phosphate (18:1) -> CoA + phosphatidate (1-18:1, 2-18:1) in the endoplasmic reticulum membrane. 1-acyl-sn-glycerol-3-phosphate acyltransferase (1-18:1, 2-18:1), ER membrane (EC 2.3.1.23, 2.3.1.51), encoded by A0A0L8RLC1_SACEU or A0A0L8RBW2_SACEU.
- H2O + phosphatidate (1-18:1, 2-18:1) -> phosphate + diglyceride (1-18:1, 2-18:1) in the endoplasmic reticulum membrane. PA phosphatase (1-18:1, 2-18:1), ER membrane (EC 3.1.3.4), encoded by A0A0L8RDI1_SACEU.
- diglyceride (1-18:1, 2-18:1) + CTP -> H+ + phosphatidate (1-18:1, 2-18:1) + CDP in the endoplasmic reticulum membrane. DAG kinase (1-18:1, 2-18:1), ER membrane (EC 2.7.1.174), encoded by A0A0L8RBG3_SACEU.
- H+ + phosphatidate (1-18:1, 2-18:1) + CTP <-> diphosphate + CDP-diacylglycerol (1-18:1, 2-18:1) in the endoplasmic reticulum membrane. CDP-diacylglycerol synthase (1-18:1, 2-18:1), ER membrane (EC 2.7.7.41), encoded by A0A0L8RNI6_SACEU.
- CDP-diacylglycerol (1-18:1, 2-18:1) + L-serine -> H+ + CMP + phosphatidyl-L-serine (1-18:1, 2-18:1) in the endoplasmic reticulum membrane. PS synthase (1-18:1, 2-18:1), ER membrane (EC 2.7.8.8), encoded by A0A0L8RKF8_SACEU.
- diglyceride (1-18:1, 2-18:1) + CDP-ethanolamine -> H+ + CMP + phosphatidylethanolamine (1-18:1, 2-18:1) in the endoplasmic reticulum membrane. ethanolaminephosphotransferase (1-18:1, 2-18:1), ER membrane (EC 2.7.8.1, 2.7.8.2), encoded by A0A0L8RC70_SACEU or Saccharomyces_eubayanus@Seq_3668.
- S-adenosyl-L-methionine + phosphatidylethanolamine (1-18:1, 2-18:1) -> H+ + S-adenosyl-L-homocysteine + phosphatidyl-N-methylethanolamine (1-18:1, 2-18:1) in the endoplasmic reticulum membrane. PE methyltransferase (1-18:1, 2-18:1), ER membrane (EC 2.1.1.17, 2.1.1.71), encoded by A0A0L8RJQ0_SACEU or A0A0L8RH39_SACEU.
- S-adenosyl-L-methionine + phosphatidyl-N-methylethanolamine (1-18:1, 2-18:1) -> H+ + S-adenosyl-L-homocysteine + phosphatidyl-N,N-dimethylethanolamine (1-18:1, 2-18:1) in the endoplasmic reticulum membrane. phosphatidyl-N-methylethanolamine methyltransferase (1-18:1, 2-18:1), ER membrane (EC 2.1.1.17, 2.1.1.71), encoded by A0A0L8RH39_SACEU.
- S-adenosyl-L-methionine + phosphatidyl-N,N-dimethylethanolamine (1-18:1, 2-18:1) -> H+ + S-adenosyl-L-homocysteine + phosphatidylcholine (1-18:1, 2-18:1) in the endoplasmic reticulum membrane. phosphatidyl-N,N-dimethylethanolamine methyltransferase (1-18:1, 2-18:1), ER membrane (EC 2.1.1.17, 2.1.1.71), encoded by A0A0L8RH39_SACEU.
- diglyceride (1-18:1, 2-18:1) + CDP-choline -> H+ + CMP + phosphatidylcholine (1-18:1, 2-18:1) in the endoplasmic reticulum membrane. cholinephosphotransferase (1-18:1, 2-18:1), ER membrane (EC 2.7.8.1, 2.7.8.2), encoded by A0A0L8RC70_SACEU or Saccharomyces_eubayanus@Seq_3668.
- palmitoleoyl-CoA(4-) + dihydroxyacetone phosphate -> CoA + acylglycerone phosphate (16:1) in the endoplasmic reticulum membrane. dihydroxyacetone phosphate acyltransferase (16:1), ER membrane (EC 2.3.1.15, 2.3.1.42), encoded by A0A0L8RG02_SACEU or A0A0L8RNU2_SACEU.
- oleoyl-CoA + dihydroxyacetone phosphate -> CoA + acylglycerone phosphate (18:1) in the endoplasmic reticulum membrane. dihydroxyacetone phosphate acyltransferase (18:1), ER membrane (EC 2.3.1.15, 2.3.1.42), encoded by A0A0L8RG02_SACEU or A0A0L8RNU2_SACEU.
- glycerol 3-phosphate + palmitoyl-CoA -> CoA + 1-acyl-sn-glycerol 3-phosphate (16:0) in the lipid particle. glycerol-3-phosphate acyltransferase (16:0), lipid particle (EC 2.3.1.15, 2.3.1.42), encoded by A0A0L8RG02_SACEU or A0A0L8RNU2_SACEU.
- oleoyl-CoA + 1-acyl-sn-glycerol 3-phosphate (16:0) -> CoA + phosphatidate (1-16:0, 2-18:1) in the lipid particle. 1-acyl-sn-glycerol-3-phosphate acyltransferase (1-16:0, 2-18:1), lipid particle (EC 2.3.1.51, 3.1.1.3), encoded by Saccharomyces_eubayanus@Seq_261 or A0A0L8RG41_SACEU or A0A0L8RLC1_SACEU.
- glycerol 3-phosphate + palmitoleoyl-CoA(4-) -> CoA + 1-acyl-sn-glycerol 3-phosphate (16:1) in the lipid particle. glycerol-3-phosphate acyltransferase (16:1), lipid particle (EC 2.3.1.15, 2.3.1.42), encoded by A0A0L8RG02_SACEU or A0A0L8RNU2_SACEU.
- oleoyl-CoA + 1-acyl-sn-glycerol 3-phosphate (16:1) -> CoA + phosphatidate (1-16:1, 2-18:1) in the lipid particle. 1-acyl-sn-glycerol-3-phosphate acyltransferase (1-16:1, 2-18:1), lipid particle (EC 2.3.1.51, 3.1.1.3), encoded by Saccharomyces_eubayanus@Seq_261 or A0A0L8RG41_SACEU or A0A0L8RLC1_SACEU.